1,4-dihydroxy-2-naphthoate biosynthesis in Dyadobacter luticola

Class: Quinol/quinone metabolism. Proteins placed by automatic annotation (unreviewed entries).

Sub-pathway: 1,4-dihydroxy-2-naphthoate from chorismate
Step 2 of 7: 2-succinyl-5-enolpyruvyl-6-hydroxy-3-cyclohexene-1-carboxylic-acid synthase (EC 2.2.1.9). Genes: menD (FEN17_05015, A0A5R9L333)
  isochorismate + 2-oxoglutarate + H(+) = 5-enolpyruvoyl-6-hydroxy-2-succinyl-cyclohex-3-ene-1-carboxylate + CO2 [RHEA:25593]
Step 6 of 7: 1,4-dihydroxy-2-naphthoyl-CoA synthase (EC 4.1.3.36). Genes: menB (FEN17_05815, A0A5R9L3Z1)
  2-succinylbenzoyl-CoA + H(+) = 1,4-dihydroxy-2-naphthoyl-CoA + H2O [RHEA:26562]
